Organism: Helianthus annuus
Source: MapMan bin assignment (PLAZA 5.0)

Transcription factor protease (1):
HanXRQChr10g0318611

Transcription factor protease (1):
HanXRQChr14g0439851

Transcription factor (2):
HanXRQChr03g0061511, HanXRQChr13g0388001

Regulatory co-chaperone (2):
HanXRQChr05g0146091, HanXRQChr14g0461411

MapMan bin: Multi-process regulation > UPR (Unfolded Protein Response) signalling > S1P/S2P-bZIP17/28 pathway
Identifier: 27.11.2
Parent bin: Multi-process regulation > UPR (Unfolded Protein Response) signalling
Child terms with annotated genes: Multi-process regulation > UPR (Unfolded Protein Response) signalling > S1P/S2P-bZIP17/28 pathway > transcription factor protease (S1P) (1); Multi-process regulation > UPR (Unfolded Protein Response) signalling > S1P/S2P-bZIP17/28 pathway > transcription factor protease (S2P) (1); Multi-process regulation > UPR (Unfolded Protein Response) signalling > S1P/S2P-bZIP17/28 pathway > transcription factor (bZIP17/28) (2); Multi-process regulation > UPR (Unfolded Protein Response) signalling > S1P/S2P-bZIP17/28 pathway > regulatory co-chaperone (BAG7) (2)
